MapMan bin: Cell wall organisation > hemicellulose > xyloglucan > modification and degradation > xyloglucan O-acetyltransferase (AXY9)
Species: Lotus japonicus
Database: MapMan bin assignment (MapMan store resource 543)
Identifier: 21.2.1.2.1
Parent bin: Cell wall organisation > hemicellulose > xyloglucan > modification and degradation

Genes assigned to this bin (1):
- lotjagi1g1v0099900
